Clusters of the STRING functional association network
Organism: Nicotiana tabacum
Each line gives the genes, then the name.

LOC107759290, LOC107762339, LOC107762989, LOC107763724, LOC107764489, LOC107765873, LOC107772907, LOC107777162, LOC107777159, LOC107778592, LOC107779900, LOC107780672, LOC107781145, LOC107781267, LOC107786094, LOC107787472, LOC107790223, LOC107790826, LOC107794635, LOC107797514, LOC107798957, LOC107803319, LOC107810702, LOC107814881, LOC107817580, LOC107820155, LOC107821244, LOC107822003, LOC107824848, LOC107826631 -> 2OG-Fe(II) oxygenase superfamily, and Glycosyl compound biosynthetic process
LOC107759290, LOC107762339, LOC107762989, LOC107764489, LOC107772907, LOC107777162, LOC107777159, LOC107779900, LOC107781267, LOC107797514, LOC107798957, LOC107803319, LOC107810702, LOC107814881, LOC107817580, LOC107820155, LOC107822003, LOC107824848, LOC107826631 -> Mixed, incl. Coumarin biosynthetic process, and C-19 gibberellin 2-beta-dioxygenase activity
LOC107759290, LOC107762989, LOC107764489, LOC107772907, LOC107777159, LOC107797514, LOC107810702, LOC107814881, LOC107817580, LOC107822003, LOC107824848, LOC107826631 -> 2OG-Fe(II) oxygenase superfamily
LOC107759290, LOC107762989, LOC107810702, LOC107814881, LOC107822003, LOC107826631 -> Mixed, incl. Gibberellic acid homeostasis, and S-glycoside biosynthetic process
LOC107764489, LOC107772907, LOC107777159, LOC107797514, LOC107817580, LOC107824848 -> Coumarin biosynthetic process, and C-19 gibberellin 2-beta-dioxygenase activity
LOC107765873, LOC107778592, LOC107780672, LOC107781145, LOC107821244 -> Coumarin biosynthetic process, and Dioxygenase
LOC107759912, LOC107761788, LOC107773708, LOC107773731, LOC107776657, LOC107779337, LOC107781264, LOC107784295, LOC107789783, LOC107793557, LOC107799020, LOC107811798, LOC107813158, LOC107821666, LOC107821682, LOC107824989, LOC107832510 -> 2OG-Fe(II) oxygenase superfamily, and Non-haem dioxygenase N-terminal domain
LOC107759912, LOC107779337, LOC107811798, LOC107824989, LOC107832510 -> Mixed, incl. 1-aminocyclopropane-1-carboxylate oxidase activity, and S-glycoside biosynthetic process
LOC107773708, LOC107776657, LOC107781264, LOC107784295, LOC107789783 -> S-glycoside biosynthetic process, and Isopenicillin N synthase-like, Fe(2+) 2OG dioxygenase domain
LOC107772950, LOC107781131, LOC107786095, LOC107793556, LOC107831060 -> Coumarin biosynthetic process, and 2OG-Fe(II) oxygenase superfamily
LOC107780987, LOC107790756, LOC107796747, LOC107800387, LOC107808257 -> 1-aminocyclopropane-1-carboxylate oxidase activity, and 2OG-Fe(II) oxygenase superfamily
LOC107758914, LOC107759669, LOC107763040, LOC107763812, LOC107766539, LOC107767829, LOC107770071, LOC107772573, LOC107773070, LOC107775797, LOC107777736, LOC107778423, LOC107780044, LOC107782042, LOC107782498, LOC107785382, LOC107790388, LOC107792085, LOC107793414, LOC107794008, LOC107794300, LOC107795749, LOC107798467, LOC107798687, LOC107803183, LOC107805659, LOC107807529, LOC107808189, LOC107810416, LOC107813437, LOC107815560, LOC107816156, LOC107818111, LOC107818722, LOC107821651, LOC107821990, LOC107822803, LOC107824406, LOC107824618, LOC107824735, LOC107825637, LOC107827720, ABS, Ntc12, GA2ox2 -> Diterpenoid biosynthesis
LOC107758914, LOC107759669, LOC107763040, LOC107763812, LOC107766539, LOC107767829, LOC107770071, LOC107772573, LOC107773070, LOC107775797, LOC107777736, LOC107778423, LOC107780044, LOC107785382, LOC107790388, LOC107792085, LOC107794008, LOC107794300, LOC107795749, LOC107798467, LOC107798687, LOC107803183, LOC107805659, LOC107807529, LOC107808189, LOC107810416, LOC107813437, LOC107815560, LOC107816156, LOC107818111, LOC107818722, LOC107821651, LOC107821990, LOC107824406, LOC107824618, LOC107824735, LOC107825637, Ntc12, GA2ox2 -> Diterpenoid biosynthesis
LOC107758914, LOC107759669, LOC107763040, LOC107763812, LOC107767829, LOC107770071, LOC107775797, LOC107778423, LOC107780044, LOC107785382, LOC107790388, LOC107794008, LOC107794300, LOC107798467, LOC107798687, LOC107803183, LOC107807529, LOC107808189, LOC107810416, LOC107815560, LOC107816156, LOC107821651, LOC107824618, LOC107824735, Ntc12, GA2ox2 -> Diterpenoid biosynthesis
LOC107758914, LOC107759669, LOC107763040, LOC107763812, LOC107770071, LOC107775797, LOC107778423, LOC107780044, LOC107785382, LOC107794008, LOC107794300, LOC107798467, LOC107798687, LOC107803183, LOC107807529, LOC107810416, LOC107816156, LOC107821651, LOC107824618, LOC107824735, Ntc12 -> Diterpenoid biosynthesis
LOC107758914, LOC107763040, LOC107770071, LOC107775797, LOC107785382, LOC107798467, LOC107798687, LOC107807529, LOC107810416, LOC107821651, LOC107824618, LOC107824735, Ntc12 -> Gibberellin 3-beta-dioxygenase activity, and Diterpenoid biosynthesis
LOC107763040, LOC107775797, LOC107785382, LOC107798467, LOC107798687, LOC107810416, LOC107824618 -> Mixed, incl. Gibberellin 3-beta-dioxygenase activity, and Gibberellin 20-oxidase activity
LOC107759669, LOC107778423, LOC107780044, LOC107794300, LOC107803183, LOC107816156 -> Ent-kaurenoate oxidase activity, and Gibberellin 20-oxidase activity
LOC107766539, LOC107772573, LOC107792085, LOC107795749, LOC107818111, LOC107825637 -> Ent-kaurene oxidase activity, and Diterpenoid biosynthesis
LOC107759280, LOC107763122, LOC107763847, LOC107764234, LOC107765024, LOC107767972, LOC107769884, LOC107775142, LOC107775465, LOC107776611, LOC107776437, LOC107779232, LOC107781942, LOC107783337, LOC107783476, LOC107784325, LOC107784675, LOC107787398, LOC107790486, LOC107790976, LOC107795791, LOC107798042, LOC107798658, LOC107802168, LOC107806034, LOC107807944, LOC107808480, LOC107810185, LOC107810796, LOC107812596, LOC107813591, LOC107815634, LOC107819808, LOC107820558, LOC107823070, LOC107825433, LOC107827086, LOC107827641, LOC107829091, LOC107832805 -> Prp19 complex, and SKI-interacting protein, SKIP
LOC107778746, LOC107781062, LOC107783654, LOC107787193, LOC107787195, LOC107788009, LOC107795747, LOC107797150, LOC107804912, LOC107808500, LOC107819905, LOC107820810 -> Regulation of defense response to insect, and Nitronate monooxygenase
LOC107781062, LOC107787193, LOC107787195, LOC107795747, LOC107808500 -> Regulation of defense response to insect
LOC107763122, LOC107763847, LOC107764234, LOC107765024, LOC107767972, LOC107769884, LOC107775142, LOC107779232, LOC107783337, LOC107783476, LOC107784675, LOC107787398, LOC107790486, LOC107790976, LOC107795791, LOC107798658, LOC107802168, LOC107806034, LOC107807944, LOC107808480, LOC107810185, LOC107813591, LOC107820558, LOC107823070, LOC107827086, LOC107827641, LOC107829091, LOC107832805 -> Prp19 complex, and Beta-catenin-like protein 1
LOC107778746, LOC107797150, LOC107804912, LOC107819905, LOC107820810 -> Nitronate monooxygenase, and Regulation of defense response to insect
LOC107759352, LOC107767249, LOC107767568, LOC107777637, LOC107782706, LOC107783097, LOC107787177, LOC107790951, LOC107792401, LOC107793579, LOC107807392, LOC107811118, LOC107819563, LOC107821863, LOC107831304, LOC107831757 -> Mixed, incl. SRR1-like domain, and Homeobox-leucine zipper protein, class I, plant
LOC107763847, LOC107765024, LOC107769884, LOC107775142, LOC107779232, LOC107783337, LOC107783476, LOC107784675, LOC107790976, LOC107795791, LOC107798658, LOC107806034, LOC107808480, LOC107810185, LOC107827641, LOC107832805 -> Prp19 complex
LOC107782706, LOC107787177, LOC107792401, LOC107793579, LOC107819563, LOC107821863, LOC107831757 -> Homeobox-leucine zipper protein, class I, plant, and Heat shock factor
LOC107765024, LOC107775142, LOC107779232, LOC107783337, LOC107783476, LOC107784675, LOC107806034, LOC107808480, LOC107810185, LOC107827641 -> Prp19 complex
LOC107759352, LOC107767249, LOC107767568, LOC107777637, LOC107783097, LOC107811118, LOC107831304 -> Mixed, incl. SRR1-like domain, and Protein spinster-like
LOC107765024, LOC107775142, LOC107779232, LOC107810185, LOC107827641 -> Mixed, incl. Cwf15/Cwc15 cell cycle control protein, and Pre-mRNA splicing factor component CDC5L/Cef1
LOC107759734, LOC107772584, LOC107778657, LOC107778655, LOC107779449, LOC107781973, LOC107789425, LOC107789784, LOC107809849, LOC107810773, LOC107813389, LOC107818832, LOC107820822, LOC107822960, LOC107823729, LOC107830713, LOC107797779 -> Mixed, incl. Arabinan metabolic process, and Response to flooding
LOC107772584, LOC107778657, LOC107778655, LOC107779449, LOC107789784, LOC107813389, LOC107820822, LOC107822960, LOC107823729, LOC107797779 -> Mixed, incl. Glycosyl transferase family group 2, and Response to flooding
LOC107778657, LOC107778655, LOC107813389, LOC107823729, LOC107797779 -> Glycosyl transferase family group 2, and Ethylene-responsive protein kinase Le-CTR1
LOC107759734, LOC107781973, LOC107789425, LOC107810773, LOC107818832, LOC107830713 -> Arabinan metabolic process, and Laccase
LOC107759275, LOC107763195, LOC107764459, LOC107767738, LOC107770067, LOC107773778, LOC107779597, LOC107779599, LOC107783334, LOC107784413, LOC107784865, LOC107784840, LOC107785605, LOC107790765, LOC107801285, LOC107811337, LOC107815800, LOC107820792, LOC107821893, LOC107822756, LOC107827022, LOC107830163 -> Mixed, incl. Acyl-coenzyme A thioesterase 13, and Reticulon
LOC107763195, LOC107764459, LOC107779597, LOC107779599, LOC107784413, LOC107784840, LOC107785605, LOC107790765, LOC107815800, LOC107822756, LOC107827022 -> Mixed, incl. Acyl-coenzyme A thioesterase 13, and Ent-kaurenoate oxidase activity
LOC107784413, LOC107784840, LOC107785605, LOC107790765, LOC107822756, LOC107827022 -> Mixed, incl. Ent-kaurenoate oxidase activity, and Gibberellin 20-oxidase activity
LOC107767738, LOC107770067, LOC107783334, LOC107801285, LOC107820792, LOC107821893, LOC107830163 -> Mixed, incl. Family of unknown function (DUF716) , and Reticulon
LOC107758994, LOC107760217, LOC107766584, LOC107767380, LOC107768845, LOC107769042, LOC107769868, LOC107772954, LOC107776721, LOC107777636, LOC107780748, LOC107781688, LOC107781818, LOC107782061, LOC107784809, LOC107784680, LOC107784962, LOC107785077, LOC107785995, LOC107786648, LOC107789723, LOC107793870, LOC107794581, LOC107794634, LOC107797481, LOC107800119, LOC107803523, LOC107803893, LOC107803892, LOC107808924, LOC107810054, LOC107813176, LOC107813175, LOC107813649, LOC107814196, LOC107818364, LOC107820908, LOC107822503, LOC107822922, LOC107828971, LOC107829017, LOC107832093, LOC107832203, LOC107832519 -> Mixed, incl. O-methyltransferase domain, and Galactose binding lectin domain
LOC107758994, LOC107760217, LOC107766584, LOC107768845, LOC107769042, LOC107769868, LOC107772954, LOC107776721, LOC107780748, LOC107781688, LOC107781818, LOC107782061, LOC107784809, LOC107784680, LOC107784962, LOC107785077, LOC107785995, LOC107786648, LOC107789723, LOC107793870, LOC107794581, LOC107794634, LOC107797481, LOC107800119, LOC107803523, LOC107803893, LOC107803892, LOC107810054, LOC107813176, LOC107813175, LOC107813649, LOC107818364, LOC107822922, LOC107829017, LOC107832093, LOC107832203, LOC107832519 -> Mixed, incl. O-methyltransferase domain, and Galactose binding lectin domain
